Pathway: Two-component system - Stieleria magnilauensis
KEGG pathway smae02020
Organism: Stieleria magnilauensis (Prokaryotes > Bacteria > Planctomycetota > Stieleria)
Genes are placed on KEGG's reference pathway by orthology. The organism may not use every step.
Only part of this genome's gene assignments is listed here.
Class: Environmental Information Processing > Signal transduction

Interactions and regulation (reference wiring, genes placed by orthology):
- Key: -> activation, -| inhibition, => induced expression, =| repressed expression, --- binding, -+- dissociation, ..> indirect effect, -/- lost interaction, ... state change.
- Orthophosphate is linked to yycG_2/senX3 (relation type not given)
- yycG_2/senX3 -> phoB_3; sphR/phoP_7 (phosphorylation)
- rstB -> walR (phosphorylation)
- Copper is linked to cusS (relation type not given)
- glnD -> glnB_3
- glnB_3 -> fixL_9
- fixL_9 -> glnG_3 (phosphorylation)
- glnG_3 => glnII/TBK1r_37460 [glnA]
- Nitrogen is linked to fixL_9 (relation type not given)
- frzE_3 -> yycF (phosphorylation)
- the complex of frzE_1/cheA + frzCD -> cheB3/cheB (phosphorylation)
- cheB3/cheB -| frzCD (demethylation)
- cheR2_1/cheR2_2 -> frzCD (methylation)
- Oxygen is linked to fixL_5 group (fixL_5, fixL_7, fixL_8, kinD_1) (relation type not given)
- TBK1r_68960 [flgM] -| sigD_1/sigD_3/fliA

Genes:
- ccoP (TBK1r_24980): cytochrome c oxidase cbb3-type subunit III [K00406]
- fbcH (TBK1r_48870): ubiquinol-cytochrome c reductase cytochrome b subunit [K00412]
- appC (TBK1r_73640): cytochrome bd ubiquinol oxidase subunit I [K00425; EC 7.1.1.7]
- cydB (TBK1r_73630): cytochrome bd ubiquinol oxidase subunit II [K00426; EC 7.1.1.7]
- cheR2_1 (TBK1r_06310): chemotaxis protein methyltransferase CheR [K00575; EC 2.1.1.80]
- cheR2_2 (TBK1r_25180): chemotaxis protein methyltransferase CheR [K00575; EC 2.1.1.80]
- bktB (TBK1r_34480): acetyl-CoA C-acetyltransferase [K00626; EC 2.3.1.9]
- glnD (TBK1r_71480): [protein-PII] uridylyltransferase [K00990; EC 2.7.7.59]
- celH_2 (TBK1r_54720): endoglucanase [K01179; EC 3.2.1.4]
- wecB (TBK1r_13560): UDP-N-acetylglucosamine 2-epimerase (non-hydrolysing) [K01791; EC 5.1.3.14]
- wbpI (TBK1r_19410): UDP-N-acetylglucosamine 2-epimerase (non-hydrolysing) [K01791; EC 5.1.3.14]
- TBK1r_37460: glutamine synthetase [K01915; EC 6.3.1.2]
- glnII (TBK1r_77940): glutamine synthetase [K01915; EC 6.3.1.2]
- pstS (TBK1r_09550): phosphate transport system substrate-binding protein [K02040]
- ctaA (TBK1r_69170): heme a synthase [K02259; EC 1.17.99.9]
- TBK1r_00400: SAF domain protein [K02279]
- xpsD (TBK1r_00410): pilus assembly protein CpaC [K02280]
- dnaA_1 (TBK1r_00010): chromosomal replication initiator protein [K02313]
- dnaA_2 (TBK1r_15230): chromosomal replication initiator protein [K02313]
- TBK1r_68960: Anti-sigma-28 factor, FlgM [K02398]
- sigD_1 (TBK1r_04800): RNA polymerase sigma factor FliA [K02405]
- sigD_3 (TBK1r_51540): RNA polymerase sigma factor FliA [K02405]
- fliA (TBK1r_69600): RNA polymerase sigma factor FliA [K02405]
- hag (TBK1r_08310): flagellin [K02406]
- pomA (TBK1r_53830): chemotaxis protein MotA [K02556]
- vnfA_1 (TBK1r_16640): Nif-specific regulatory protein [K02584]
- vnfA_3 (TBK1r_52480): Nif-specific regulatory protein [K02584]
- yycF (TBK1r_04600): twitching motility two-component system response regulator PilH [K02658]
- rpoN (TBK1r_16270): RNA polymerase sigma-54 factor [K03092]
- frzCD (TBK1r_37270): Frizzy aggregation protein FrzCD [K03406]
- frzE_1 (TBK1r_06340): two-component system, chemotaxis family, sensor kinase CheA [K03407; EC 2.7.13.3]
- cheA (TBK1r_25120): two-component system, chemotaxis family, sensor kinase CheA [K03407; EC 2.7.13.3]
- cheB3 (TBK1r_06350): two-component system, chemotaxis family, protein-glutamate methylesterase/glutaminase [K03412; EC 3.1.1.61, 3.5.1.44]
- cheB (TBK1r_25170): two-component system, chemotaxis family, protein-glutamate methylesterase/glutaminase [K03412; EC 3.1.1.61, 3.5.1.44]
- glnB_3 (TBK1r_71490): nitrogen regulatory protein P-II 1 [K04751]
- degP_1 (TBK1r_32220): serine protease Do [K04771; EC 3.4.21.107]
- degP_2 (TBK1r_47140): serine protease Do [K04771; EC 3.4.21.107]
- degP_3 (TBK1r_54960): serine protease Do [K04771; EC 3.4.21.107]
- degQ_2 (TBK1r_69460): serine protease Do [K04771; EC 3.4.21.107]
- degP_5 (TBK1r_72610): serine protease Do [K04771; EC 3.4.21.107]
- frzE_3 (TBK1r_76610): chemosensory pili system protein ChpA (sensor histidine kinase/response regulator) [K06596]
- yycG_2 (TBK1r_17180): two-component system, OmpR family, phosphate regulon sensor histidine kinase PhoR [K07636; EC 2.7.13.3]
- senX3 (TBK1r_57110): two-component system, OmpR family, phosphate regulon sensor histidine kinase PhoR [K07636; EC 2.7.13.3]
- rstB (TBK1r_57000): two-component system, OmpR family, sensor histidine kinase RstB [K07639; EC 2.7.13.3]
- cusS (TBK1r_47320): two-component system, OmpR family, heavy metal sensor histidine kinase CusS [K07644; EC 2.7.13.3]
- phoB_3 (TBK1r_57100): two-component system, OmpR family, phosphate regulon response regulator PhoB [K07657]
- sphR (TBK1r_07760): two-component system, OmpR family, alkaline phosphatase synthesis response regulator PhoP [K07658]
- phoP_7 (TBK1r_78010): two-component system, OmpR family, alkaline phosphatase synthesis response regulator PhoP [K07658]
- walR (TBK1r_57010): two-component system, OmpR family, response regulator RstA [K07661]
- fixL_9 (TBK1r_50980): two-component system, NtrC family, nitrogen regulation sensor histidine kinase GlnL [K07708; EC 2.7.13.3]
- glnG_3 (TBK1r_74080): two-component system, NtrC family, nitrogen regulation response regulator GlnG [K07712]
- zraR_3 (TBK1r_12730): two-component system, NtrC family, response regulator HydG [K07713]
- cusA_1 (TBK1r_10590): copper/silver efflux system protein [K07787]
- cusA_2 (TBK1r_10700): copper/silver efflux system protein [K07787]
- cusA_3 (TBK1r_12160): copper/silver efflux system protein [K07787]
- cusA_4 (TBK1r_26580): copper/silver efflux system protein [K07787]
- czcA_4 (TBK1r_27150): copper/silver efflux system protein [K07787]
- cusA_5 (TBK1r_42390): copper/silver efflux system protein [K07787]
- cusA_6 (TBK1r_43400): copper/silver efflux system protein [K07787]
- cusA_7 (TBK1r_47700): copper/silver efflux system protein [K07787]
- dcuB (TBK1r_78630): anaerobic C4-dicarboxylate transporter DcuB [K07792]
- cusB_1 (TBK1r_10580): membrane fusion protein, copper/silver efflux system [K07798]
- cusB_2 (TBK1r_10680): membrane fusion protein, copper/silver efflux system [K07798]
- cusB_3 (TBK1r_26570): membrane fusion protein, copper/silver efflux system [K07798]
- cusB_4 (TBK1r_27140): membrane fusion protein, copper/silver efflux system [K07798]
- cusB_5 (TBK1r_42400): membrane fusion protein, copper/silver efflux system [K07798]
- cusB_6 (TBK1r_43410): membrane fusion protein, copper/silver efflux system [K07798]
- cusB_7 (TBK1r_47690): membrane fusion protein, copper/silver efflux system [K07798]
- ecsA_2 (TBK1r_35720): sodium transport system ATP-binding protein [K09697; EC 7.2.2.4]
- ybhF_5 (TBK1r_66110): sodium transport system ATP-binding protein [K09697; EC 7.2.2.4]
- ntcA (TBK1r_11050): CRP/FNR family transcriptional regulator, cyclic AMP receptor protein [K10914]
- TBK1r_27820: Outer membrane efflux protein [K12340]
- fixJ_2 (TBK1r_67690): two-component system, LuxR family, response regulator TtrR [K13041]
- mprF (TBK1r_48830): phosphatidylglycerol lysyltransferase [K14205; EC 2.3.2.3]
- fixL_5 (TBK1r_23580): two-component system, LuxR family, sensor kinase FixL [K14986; EC 2.7.13.3]
- fixL_7 (TBK1r_37280): two-component system, LuxR family, sensor kinase FixL [K14986; EC 2.7.13.3]
- fixL_8 (TBK1r_50950): two-component system, LuxR family, sensor kinase FixL [K14986; EC 2.7.13.3]
- kinD_1 (TBK1r_61540): two-component system, LuxR family, sensor kinase FixL [K14986; EC 2.7.13.3]
- regB (TBK1r_17950): two-component system, sensor histidine kinase RegB [K15011; EC 2.7.13.3]
- cnrH_5 (TBK1r_70770): RNA polymerase sigma-19 factor, ECF subfamily [K23514]
- yfkJ (TBK1r_67080): low molecular weight protein-tyrosine phosphatase [K25307; EC 3.1.3.48]
